Organism: Aquilegia oxysepala
Source: MapMan bin assignment (PLAZA 5.0)

Component CSN1 (1):
Aqoxy7G00418

Component CSN2 (1):
Aqoxy2G00042

Component CSN3 (2):
Aqoxy3G01472, Aqoxy5G03494

Component CSN4 (1):
Aqoxy6G01049

Component CSN5 (1):
Aqoxy7G02966

Component CSN6 (1):
Aqoxy3G04043

Component CSN7 (1):
Aqoxy3G02735

Component CSN8 (2):
Aqoxy5G01565, Aqoxy5G02055

MapMan bin: Protein homeostasis > ubiquitin-proteasome system > ubiquitin-fold protein deconjugation > RUB deconjugation > COP9 signalosome complex
Identifier: 19.2.3.3.1
Parent bin: Protein homeostasis > ubiquitin-proteasome system > ubiquitin-fold protein deconjugation > RUB deconjugation
Child terms with annotated genes: Protein homeostasis > ubiquitin-proteasome system > ubiquitin-fold protein deconjugation > RUB deconjugation > COP9 signalosome complex > component CSN1 (1); Protein homeostasis > ubiquitin-proteasome system > ubiquitin-fold protein deconjugation > RUB deconjugation > COP9 signalosome complex > component CSN2 (1); Protein homeostasis > ubiquitin-proteasome system > ubiquitin-fold protein deconjugation > RUB deconjugation > COP9 signalosome complex > component CSN3 (2); Protein homeostasis > ubiquitin-proteasome system > ubiquitin-fold protein deconjugation > RUB deconjugation > COP9 signalosome complex > component CSN4 (1); Protein homeostasis > ubiquitin-proteasome system > ubiquitin-fold protein deconjugation > RUB deconjugation > COP9 signalosome complex > component CSN5 (1); Protein homeostasis > ubiquitin-proteasome system > ubiquitin-fold protein deconjugation > RUB deconjugation > COP9 signalosome complex > component CSN6 (1); Protein homeostasis > ubiquitin-proteasome system > ubiquitin-fold protein deconjugation > RUB deconjugation > COP9 signalosome complex > component CSN7 (1); Protein homeostasis > ubiquitin-proteasome system > ubiquitin-fold protein deconjugation > RUB deconjugation > COP9 signalosome complex > component CSN8 (2)
